Galactose metabolism in Trinickia dinghuensis

Class: Carbohydrate metabolism. Proteins placed by automatic annotation (unreviewed entries).

Member: UDP-glucose 4-epimerase (EC 5.1.3.2). Genes: galE (DWV00_25735, A0A3D8JTE7)
  UDP-alpha-D-glucose = UDP-alpha-D-galactose [RHEA:22168]
